Nucleotide excision repair - Candidatus Nanopelagicus hibericus
KEGG pathway nhi03420
Organism: Candidatus Nanopelagicus hibericus (Prokaryotes > Bacteria > Actinomycetota > Nanopelagicus)
The steps and any description are KEGG's general ones. This genome's genes are matched to them by orthology.
Only part of this genome's gene assignments is listed here.
Class: Genetic Information Processing > Replication and repair

Nucleotide excision repair (NER) is a mechanism to recognize and repair bulky DNA damage caused by compounds, environmental carcinogens, and exposure to UV-light. In humans hereditary defects in the NER pathway are linked to at least three diseases: xeroderma pigmentosum (XP), Cockayne syndrome (CS), and trichothiodystrophy (TTD). The repair of damaged DNA involves at least 30 polypeptides within two different sub-pathways of NER known as transcription-coupled repair (TCR-NER) and global genome repair (GGR-NER). TCR refers to the expedited repair of lesions located in the actively transcribed strand of genes by RNA polymerase II (RNAP II). In GGR-NER the first step of damage recognition involves XPC-hHR23B complex together with XPE complex (in prokaryotes, uvrAB complex). The following steps of GGR-NER and TCR-NER are similar.

## Genes
  B1s21160_01770: DNA ligase (NAD+) [K01972; EC 6.5.1.2]
  B1s21160_00885: DNA helicase II / ATP-dependent DNA helicase PcrA [K03657; EC 5.6.2.4]
  B1s21160_05150: DNA helicase II / ATP-dependent DNA helicase PcrA [K03657; EC 5.6.2.4]
  B1s21160_05165: DNA helicase II / ATP-dependent DNA helicase PcrA [K03657; EC 5.6.2.4]
  B1s21160_05295: transcription-repair coupling factor (superfamily II helicase) [K03723; EC 5.6.2.4]
